# Fatty acid biosynthesis - Shewanella spartinae
KEGG pathway sspa00061
Organism: Shewanella spartinae (Prokaryotes > Bacteria > other Gammaproteobacteria > Shewanella)
Genes are placed on KEGG's reference pathway by orthology. The organism may not use every step.
Class: Metabolism > Lipid metabolism

Fatty acid biosynthesis, elongation (module M00083, complete in this genome)
1. Acetyl-[acyl-carrier protein] + Malonyl-[acyl-carrier protein] => Acetoacetyl-[acp]. Acetyl-[acyl-carrier protein] + Malonyl-[acyl-carrier protein] <=> Acetoacetyl-[acp] + CO2 + Acyl-carrier protein (R04355, EC 2.3.1.179, 2.3.1.41). Catalysed by 3-oxoacyl-[acyl-carrier-protein] synthase I: fabB (K0I31_12580), K0I31_18240; 3-oxoacyl-[acyl-carrier-protein] synthase II: fabF (K0I31_08325), K0I31_18255.
2. Acetoacetyl-[acp] <=> (3R)-3-Hydroxybutanoyl-[acyl-carrier protein]. (3R)-3-Hydroxybutanoyl-[acyl-carrier protein] + NADP+ <=> Acetoacetyl-[acp] + NADPH + H+ (R04533, EC 1.1.1.100). Catalysed by 3-oxoacyl-[acyl-carrier protein] reductase: K0I31_06625, fabG (K0I31_08315), K0I31_08670, K0I31_18250.
3. (3R)-3-Hydroxybutanoyl-[acyl-carrier protein] <=> But-2-enoyl-[acyl-carrier protein]. (3R)-3-Hydroxybutanoyl-[acyl-carrier protein] <=> But-2-enoyl-[acyl-carrier protein] + H2O (R04428, EC 4.2.1.59). Catalysed by 3-hydroxyacyl-[acyl-carrier protein] dehydratase / trans-2-decenoyl-[acyl-carrier protein] isomerase: fabA (K0I31_09375); 3-hydroxyacyl-[acyl-carrier-protein] dehydratase: fabZ (K0I31_13650).
4. But-2-enoyl-[acyl-carrier protein] <=> Butyryl-[acp]. Butyryl-[acp] + NAD+ <=> But-2-enoyl-[acyl-carrier protein] + NADH + H+ (R04429, EC 1.3.1.9). Catalysed by enoyl-[acyl-carrier protein] reductase / trans-2-enoyl-CoA reductase (NAD+): K0I31_13045.
5. Butyryl-[acp] + Malonyl-[acyl-carrier protein] => 3-Oxohexanoyl-[acp]. Butyryl-[acp] + Malonyl-[acyl-carrier protein] <=> 3-Oxohexanoyl-[acp] + CO2 + Acyl-carrier protein (R04952, EC 2.3.1.179, 2.3.1.41). Catalysed by 3-oxoacyl-[acyl-carrier-protein] synthase I: fabB, K0I31_18240; 3-oxoacyl-[acyl-carrier-protein] synthase II: fabF, K0I31_18255.
6. 3-Oxohexanoyl-[acp] <=> (3R)-3-Hydroxyhexanoyl-[acyl-carrier protein]. (3R)-3-Hydroxyhexanoyl-[acyl-carrier protein] + NADP+ <=> 3-Oxohexanoyl-[acp] + NADPH + H+ (R04953, EC 1.1.1.100). Catalysed by 3-oxoacyl-[acyl-carrier protein] reductase: K0I31_06625, fabG, K0I31_08670, K0I31_18250.
7. (3R)-3-Hydroxyhexanoyl-[acyl-carrier protein] <=> trans-Hex-2-enoyl-[acp]. (3R)-3-Hydroxyhexanoyl-[acyl-carrier protein] <=> trans-Hex-2-enoyl-[acp] + H2O (R04954, EC 4.2.1.59). Catalysed by 3-hydroxyacyl-[acyl-carrier protein] dehydratase / trans-2-decenoyl-[acyl-carrier protein] isomerase: fabA; 3-hydroxyacyl-[acyl-carrier-protein] dehydratase: fabZ.
8. trans-Hex-2-enoyl-[acp] <=> Hexanoyl-[acp]. Hexanoyl-[acp] + NAD+ <=> trans-Hex-2-enoyl-[acp] + NADH + H+ (R04955, EC 1.3.1.9). Catalysed by enoyl-[acyl-carrier protein] reductase / trans-2-enoyl-CoA reductase (NAD+): K0I31_13045.
9. Hexanoyl-[acp] + Malonyl-[acyl-carrier protein] => 3-Oxooctanoyl-[acp]. Hexanoyl-[acp] + Malonyl-[acyl-carrier protein] <=> 3-Oxooctanoyl-[acp] + CO2 + Acyl-carrier protein (R04957, EC 2.3.1.179, 2.3.1.41). Catalysed by 3-oxoacyl-[acyl-carrier-protein] synthase I: fabB, K0I31_18240; 3-oxoacyl-[acyl-carrier-protein] synthase II: fabF, K0I31_18255.
10. 3-Oxooctanoyl-[acp] <=> (3R)-3-Hydroxyoctanoyl-[acyl-carrier protein]. (3R)-3-Hydroxyoctanoyl-[acyl-carrier protein] + NADP+ <=> 3-Oxooctanoyl-[acp] + NADPH + H+ (R04536, EC 1.1.1.100). Catalysed by 3-oxoacyl-[acyl-carrier protein] reductase: K0I31_06625, fabG, K0I31_08670, K0I31_18250.
11. (3R)-3-Hydroxyoctanoyl-[acyl-carrier protein] <=> trans-Oct-2-enoyl-[acp]. (3R)-3-Hydroxyoctanoyl-[acyl-carrier protein] <=> trans-Oct-2-enoyl-[acp] + H2O (R04537, EC 4.2.1.59). Catalysed by 3-hydroxyacyl-[acyl-carrier protein] dehydratase / trans-2-decenoyl-[acyl-carrier protein] isomerase: fabA; 3-hydroxyacyl-[acyl-carrier-protein] dehydratase: fabZ.
12. trans-Oct-2-enoyl-[acp] <=> Octanoyl-[acp]. Octanoyl-[acp] + NAD+ <=> trans-Oct-2-enoyl-[acp] + NADH + H+ (R04958, EC 1.3.1.9). Catalysed by enoyl-[acyl-carrier protein] reductase / trans-2-enoyl-CoA reductase (NAD+): K0I31_13045.
13. Octanoyl-[acp] + Malonyl-[acyl-carrier protein] => 3-Oxodecanoyl-[acp]. Octanoyl-[acp] + Malonyl-[acyl-carrier protein] <=> 3-Oxodecanoyl-[acp] + CO2 + Acyl-carrier protein (R04960, EC 2.3.1.179, 2.3.1.41). Catalysed by 3-oxoacyl-[acyl-carrier-protein] synthase I: fabB, K0I31_18240; 3-oxoacyl-[acyl-carrier-protein] synthase II: fabF, K0I31_18255.
14. 3-Oxodecanoyl-[acp] <=> (3R)-3-Hydroxydecanoyl-[acyl-carrier protein]. (3R)-3-Hydroxydecanoyl-[acyl-carrier protein] + NADP+ <=> 3-Oxodecanoyl-[acp] + NADPH (R04534, EC 1.1.1.100). Catalysed by 3-oxoacyl-[acyl-carrier protein] reductase: K0I31_06625, fabG, K0I31_08670, K0I31_18250.
15. (3R)-3-Hydroxydecanoyl-[acyl-carrier protein] <=> trans-Dec-2-enoyl-[acp]. (3R)-3-Hydroxydecanoyl-[acyl-carrier protein] <=> trans-Dec-2-enoyl-[acp] + H2O (R04535, EC 4.2.1.59). Catalysed by 3-hydroxyacyl-[acyl-carrier protein] dehydratase / trans-2-decenoyl-[acyl-carrier protein] isomerase: fabA; 3-hydroxyacyl-[acyl-carrier-protein] dehydratase: fabZ.
16. trans-Dec-2-enoyl-[acp] <=> Decanoyl-[acp]. Decanoyl-[acp] + NAD+ <=> trans-Dec-2-enoyl-[acp] + NADH + H+ (R04961, EC 1.3.1.9). Catalysed by enoyl-[acyl-carrier protein] reductase / trans-2-enoyl-CoA reductase (NAD+): K0I31_13045.
17. Decanoyl-[acp] + Malonyl-[acyl-carrier protein] => 3-Oxododecanoyl-[acp]. Decanoyl-[acp] + Malonyl-[acyl-carrier protein] <=> 3-Oxododecanoyl-[acp] + CO2 + Acyl-carrier protein (R04963, EC 2.3.1.179, 2.3.1.41). Catalysed by 3-oxoacyl-[acyl-carrier-protein] synthase I: fabB, K0I31_18240; 3-oxoacyl-[acyl-carrier-protein] synthase II: fabF, K0I31_18255.
18. 3-Oxododecanoyl-[acp] <=> (3R)-3-Hydroxydodecanoyl-[acyl-carrier protein]. (3R)-3-Hydroxydodecanoyl-[acyl-carrier protein] + NADP+ <=> 3-Oxododecanoyl-[acp] + NADPH + H+ (R04964, EC 1.1.1.100). Catalysed by 3-oxoacyl-[acyl-carrier protein] reductase: K0I31_06625, fabG, K0I31_08670, K0I31_18250.
19. (3R)-3-Hydroxydodecanoyl-[acyl-carrier protein] <=> trans-Dodec-2-enoyl-[acp]. (3R)-3-Hydroxydodecanoyl-[acyl-carrier protein] <=> trans-Dodec-2-enoyl-[acp] + H2O (R04965, EC 4.2.1.59). Catalysed by 3-hydroxyacyl-[acyl-carrier protein] dehydratase / trans-2-decenoyl-[acyl-carrier protein] isomerase: fabA; 3-hydroxyacyl-[acyl-carrier-protein] dehydratase: fabZ.
20. trans-Dodec-2-enoyl-[acp] <=> Dodecanoyl-[acyl-carrier protein]. Dodecanoyl-[acyl-carrier protein] + NAD+ <=> trans-Dodec-2-enoyl-[acp] + NADH + H+ (R04724, EC 1.3.1.9). Catalysed by enoyl-[acyl-carrier protein] reductase / trans-2-enoyl-CoA reductase (NAD+): K0I31_13045.
21. Dodecanoyl-[acyl-carrier protein] + Malonyl-[acyl-carrier protein] => 3-Oxotetradecanoyl-[acp]. Dodecanoyl-[acyl-carrier protein] + Malonyl-[acyl-carrier protein] <=> 3-Oxotetradecanoyl-[acp] + CO2 + Acyl-carrier protein (R04726, EC 2.3.1.179, 2.3.1.41). Catalysed by 3-oxoacyl-[acyl-carrier-protein] synthase I: fabB, K0I31_18240; 3-oxoacyl-[acyl-carrier-protein] synthase II: fabF, K0I31_18255.
22. 3-Oxotetradecanoyl-[acp] <=> (3R)-3-Hydroxytetradecanoyl-[acyl-carrier protein]. (3R)-3-Hydroxytetradecanoyl-[acyl-carrier protein] + NADP+ <=> 3-Oxotetradecanoyl-[acp] + NADPH + H+ (R04566, EC 1.1.1.100). Catalysed by 3-oxoacyl-[acyl-carrier protein] reductase: K0I31_06625, fabG, K0I31_08670, K0I31_18250.
23. (3R)-3-Hydroxytetradecanoyl-[acyl-carrier protein] <=> trans-Tetradec-2-enoyl-[acp]. (3R)-3-Hydroxytetradecanoyl-[acyl-carrier protein] <=> trans-Tetradec-2-enoyl-[acp] + H2O (R04568, EC 4.2.1.59). Catalysed by 3-hydroxyacyl-[acyl-carrier protein] dehydratase / trans-2-decenoyl-[acyl-carrier protein] isomerase: fabA; 3-hydroxyacyl-[acyl-carrier-protein] dehydratase: fabZ.
24. trans-Tetradec-2-enoyl-[acp] <=> Tetradecanoyl-[acp]. Tetradecanoyl-[acp] + NAD+ <=> trans-Tetradec-2-enoyl-[acp] + NADH + H+ (R04966, EC 1.3.1.9). Catalysed by enoyl-[acyl-carrier protein] reductase / trans-2-enoyl-CoA reductase (NAD+): K0I31_13045.
25. Tetradecanoyl-[acp] + Malonyl-[acyl-carrier protein] => 3-Oxohexadecanoyl-[acp]. Tetradecanoyl-[acp] + Malonyl-[acyl-carrier protein] <=> 3-Oxohexadecanoyl-[acp] + CO2 + Acyl-carrier protein (R04968, EC 2.3.1.179, 2.3.1.41). Catalysed by 3-oxoacyl-[acyl-carrier-protein] synthase I: fabB, K0I31_18240; 3-oxoacyl-[acyl-carrier-protein] synthase II: fabF, K0I31_18255.
26. 3-Oxohexadecanoyl-[acp] <=> (3R)-3-Hydroxypalmitoyl-[acyl-carrier protein]. (3R)-3-Hydroxypalmitoyl-[acyl-carrier protein] + NADP+ <=> 3-Oxohexadecanoyl-[acp] + NADPH + H+ (R04543, EC 1.1.1.100). Catalysed by 3-oxoacyl-[acyl-carrier protein] reductase: K0I31_06625, fabG, K0I31_08670, K0I31_18250.
27. (3R)-3-Hydroxypalmitoyl-[acyl-carrier protein] <=> trans-Hexadec-2-enoyl-[acp]. (3R)-3-Hydroxypalmitoyl-[acyl-carrier protein] <=> trans-Hexadec-2-enoyl-[acp] + H2O (R04544, EC 4.2.1.59). Catalysed by 3-hydroxyacyl-[acyl-carrier protein] dehydratase / trans-2-decenoyl-[acyl-carrier protein] isomerase: fabA; 3-hydroxyacyl-[acyl-carrier-protein] dehydratase: fabZ.
28. trans-Hexadec-2-enoyl-[acp] <=> Hexadecanoyl-[acp]. Hexadecanoyl-[acp] + NAD+ <=> trans-Hexadec-2-enoyl-[acp] + NADH + H+ (R04969, EC 1.3.1.9). Catalysed by enoyl-[acyl-carrier protein] reductase / trans-2-enoyl-CoA reductase (NAD+): K0I31_13045.

Fatty acid biosynthesis, initiation (module M00082, partly present)
1. Acetyl-CoA <=> Malonyl-CoA. ATP + Acetyl-CoA + HCO3- <=> ADP + Orthophosphate + Malonyl-CoA (R00742, EC 6.4.1.2). Catalysed by acetyl-CoA carboxylase, biotin carboxylase subunit: accC (K0I31_17400); acetyl-CoA carboxylase biotin carboxyl carrier protein: accB (K0I31_17395).
2. Malonyl-CoA => Malonyl-[acyl-carrier protein]. Malonyl-CoA + Acyl-carrier protein <=> CoA + Malonyl-[acyl-carrier protein] (R01626, EC 2.3.1.39). Catalysed by [acyl-carrier-protein] S-malonyltransferase: fabD (K0I31_08310).
3. From the substrate of step 1: Acetyl-CoA => Acetyl-[acyl-carrier protein]. Reaction R01624. No gene is listed for this step.
4. Acetyl-[acyl-carrier protein] + Malonyl-[acyl-carrier protein] => Acetoacetyl-[acp]. Reaction R04355 (fabB, K0I31_18240, fabF, K0I31_18255), as in step 1 of module M00083.
- Alternative to steps 3-4: Acetyl-CoA + Malonyl-[acyl-carrier protein] => Acetoacetyl-[acp]. Acetyl-CoA + Malonyl-[acyl-carrier protein] <=> Acetoacetyl-[acp] + CoA + CO2 (R10707, EC 2.3.1.180). Catalysed by 3-oxoacyl-[acyl-carrier-protein] synthase III: K0I31_06680, K0I31_06685, K0I31_08305, K0I31_12360.

Further reactions
- Hexadecanoic acid => Palmitoyl-CoA. ATP + Hexadecanoic acid + CoA <=> AMP + Palmitoyl-CoA + Diphosphate (R01280, EC 6.2.1.3). Catalysed by long-chain-fatty-acid---CoA ligase: fadD (K0I31_11450), K0I31_13580, K0I31_14915, K0I31_16060, K0I31_19710.
- Acyl-[acyl-carrier protein] + Malonyl-[acyl-carrier protein] => 3-Oxoacyl-[acyl-carrier protein]. Acyl-[acyl-carrier protein] + Malonyl-[acyl-carrier protein] <=> 3-Oxoacyl-[acyl-carrier protein] + CO2 + Acyl-carrier protein (R02768, EC 2.3.1.179, 2.3.1.41). Catalysed by 3-oxoacyl-[acyl-carrier-protein] synthase I: fabB, K0I31_18240; 3-oxoacyl-[acyl-carrier-protein] synthase II: fabF, K0I31_18255.
- 3-Oxoacyl-[acyl-carrier protein] <=> (3R)-3-Hydroxyacyl-[acyl-carrier protein]. (3R)-3-Hydroxyacyl-[acyl-carrier protein] + NADP+ <=> 3-Oxoacyl-[acyl-carrier protein] + NADPH + H+ (R02767, EC 1.1.1.100). Catalysed by 3-oxoacyl-[acyl-carrier protein] reductase: K0I31_06625, fabG, K0I31_08670, K0I31_18250.
- (3R)-3-Hydroxyacyl-[acyl-carrier protein] <=> trans-2,3-Dehydroacyl-[acyl-carrier protein]. (3R)-3-Hydroxyacyl-[acyl-carrier protein] <=> trans-2,3-Dehydroacyl-[acyl-carrier protein] + H2O (R10208, EC 4.2.1.59). Catalysed by 3-hydroxyacyl-[acyl-carrier protein] dehydratase / trans-2-decenoyl-[acyl-carrier protein] isomerase: fabA; 3-hydroxyacyl-[acyl-carrier-protein] dehydratase: fabZ.
- trans-2,3-Dehydroacyl-[acyl-carrier protein] <=> Acyl-[acyl-carrier protein]. Acyl-[acyl-carrier protein] + NAD+ <=> trans-2,3-Dehydroacyl-[acyl-carrier protein] + NADH + H+ (R01403, EC 1.3.1.9). Catalysed by enoyl-[acyl-carrier protein] reductase / trans-2-enoyl-CoA reductase (NAD+): K0I31_13045.
- Hexadecanoyl-[acp] + Malonyl-[acyl-carrier protein] => 3-Oxostearoyl-[acp]. Hexadecanoyl-[acp] + Malonyl-[acyl-carrier protein] <=> 3-Oxostearoyl-[acp] + Acyl-carrier protein + CO2 (R07762, EC 2.3.1.179, 2.3.1.41). Catalysed by 3-oxoacyl-[acyl-carrier-protein] synthase I: fabB, K0I31_18240; 3-oxoacyl-[acyl-carrier-protein] synthase II: fabF, K0I31_18255.
- 3-Oxostearoyl-[acp] <=> (3R)-3-Hydroxyoctadecanoyl-[acyl-carrier protein]. 3-Oxostearoyl-[acp] + NADPH + H+ <=> (3R)-3-Hydroxyoctadecanoyl-[acyl-carrier protein] + NADP+ (R07763, EC 1.1.1.100). Catalysed by 3-oxoacyl-[acyl-carrier protein] reductase: K0I31_06625, fabG, K0I31_08670, K0I31_18250.
- (3R)-3-Hydroxyoctadecanoyl-[acyl-carrier protein] <=> (2E)-Octadecenoyl-[acp]. (3R)-3-Hydroxyoctadecanoyl-[acyl-carrier protein] <=> (2E)-Octadecenoyl-[acp] + H2O (R07764, EC 2.3.1.-, 4.2.1.-). Catalysed by 3-hydroxyacyl-[acyl-carrier-protein] dehydratase: fabZ.
- trans-Dec-2-enoyl-[acp] <=> cis-Dec-3-enoyl-[acp] (R07639, EC 5.3.3.14). Catalysed by 3-hydroxyacyl-[acyl-carrier protein] dehydratase / trans-2-decenoyl-[acyl-carrier protein] isomerase: fabA.
- Long-chain fatty acid => Long-chain acyl-CoA. ATP + Long-chain fatty acid + CoA <=> AMP + Diphosphate + Long-chain acyl-CoA (R00390, EC 6.2.1.3). Catalysed by long-chain-fatty-acid---CoA ligase: fadD, K0I31_13580, K0I31_14915, K0I31_16060, K0I31_19710.

Other genes on the map
- K0I31_06650: acyl carrier protein [K02078]
- acpP (K0I31_08320): acyl carrier protein [K02078]
- K0I31_18180: acyl carrier protein [K02078]
- K0I31_18185: acyl carrier protein [K02078]

Modules complete in this genome
- beta-Oxidation, acyl-CoA synthesis (M00086)
- Fatty acid biosynthesis, elongation (M00083)
